Organism: Erigeron canadensis
Source: MapMan bin assignment (PLAZA 5.0)

Plastidial (20):
ECA238G2740, ECA233G0963, ECA247G3292, ECA234G3759, ECA236G1901, ECA236G1741, ECA232G0641, ECA246G0197, ECA238G1085, ECA246G0840, ECA234G0329, ECA240G2568, ECA234G4125, ECA236G1169, ECA238G0576, ECA240G3615, ECA232G2421, ECA247G1663, ECA233G1137, ECA246G0266

Mitochondrial (24):
ECA039G0020, ECA232G0620, ECA232G1252, ECA233G0405, ECA233G2880, ECA233G3883, ECA233G4287, ECA233G4434, ECA233G5653, ECA234G1179, ECA234G2345, ECA234G3688, ECA234G4178, ECA238G1703, ECA240G2382, ECA246G2376, ECA246G4814, ECA247G1681, ECA247G2801, ECA248G1159, ECA248G2391, ECA248G2906, ECA248G3231, ECA248G3258

MapMan bin: RNA processing > organelle machinery > pre-mRNA splicing
Identifier: 16.11.4
Parent bin: RNA processing > organelle machinery
Child terms with annotated genes: RNA processing > organelle machinery > pre-mRNA splicing > plastidial RNA splicing (20); RNA processing > organelle machinery > pre-mRNA splicing > mitochondrial RNA splicing (24)
